1,6-anhydro-N-acetylmuramate degradation in Humitalea rosea

Class: Amino-sugar metabolism. Proteins placed by automatic annotation (unreviewed entries).

Member: anhydro-N-acetylmuramic acid kinase (EC 2.7.1.170). Genes: anmK (C8P66_11486, A0A2W7ICV5)
  1,6-anhydro-N-acetyl-beta-muramate + ATP + H2O = N-acetyl-D-muramate 6-phosphate + ADP + H(+) [RHEA:24952]
